Pathway: Glyoxylate and dicarboxylate metabolism - Borrelia garinii subsp. bavariensis
KEGG pathway bga00630
Organism: Borrelia garinii subsp. bavariensis (Prokaryotes > Bacteria > Spirochaetota > Borreliella)
Genes are placed on KEGG's reference pathway by orthology. The organism may not use every step.
Class: Metabolism > Carbohydrate metabolism

Reactions:
Acetyl-CoA => Acetoacetyl-CoA. 2 Acetyl-CoA <=> CoA + Acetoacetyl-CoA (R00238, EC 2.3.1.9). Catalysed by acetyl-CoA C-acetyltransferase: fadA (BG0110).
2-Phosphoglycolate => Glycolate. 2-Phosphoglycolate + H2O <=> Glycolate + Orthophosphate (R01334, EC 3.1.3.18). Catalysed by phosphoglycolate phosphatase: gph (BG0699).
Glycine => L-Serine. 5,10-Methylenetetrahydrofolate + Glycine + H2O <=> Tetrahydrofolate + L-Serine (R00945, EC 2.1.2.1). Catalysed by glycine hydroxymethyltransferase: glyA (BG0614).

Compounds on the reference map, across all species:
Oxygen; CO2; Ammonia; Pyruvate; Acetyl-CoA; L-Glutamate; 2-Oxoglutarate; Hydrogen peroxide; Acetate; Oxaloacetate; Glycine; Succinate; Glyoxylate; L-Aspartate; Formate; L-Glutamine; L-Serine; Succinyl-CoA; Propanoyl-CoA; Glycerone phosphate; Butanoyl-CoA; (S)-Malate; Citrate; Glycolate; Hydroxypyruvate; 3-Phospho-D-glycerate; Oxalate; D-Glycerate; Glycolaldehyde; Isocitrate; Oxalyl-CoA; Acetoacetyl-CoA; cis-Aconitate; meso-Tartaric acid; 2-Phospho-D-glycerate; (S)-Methylmalonyl-CoA; Formyl-CoA; Crotonoyl-CoA; Pentanoyl-CoA; (R,R)-Tartaric acid; Dihydroxyfumarate; 2-Phosphoglycolate; 4-Hydroxy-2-oxoglutarate; 2-Hydroxy-3-oxopropanoate; D-Ribulose 1,5-bisphosphate; (R)-Methylmalonyl-CoA; Ethylene glycol; Mesaconate; 3-Ethylmalate; 3-Oxalomalate; 3-Propylmalate; Formyl phosphate; 2-Hydroxy-3-oxoadipate; 2-Hydroxy-3-oxosuccinate; trans-2,3-Epoxysuccinate; (R)-3-Hydroxybutanoyl-CoA; L-threo-3-Methylaspartate; L-Malyl-CoA; Iminoaspartate; L-erythro-3-Methylmalyl-CoA; 2-Methylfumaryl-CoA; N-Formylderivatives; (2S)-Ethylmalonyl-CoA; (2S)-Methylsuccinyl-CoA; D-erythro-3-Hydroxyaspartate; (2R)-Ethylmalonyl-CoA; D-Ribulose 1-phosphate

Related pathways:
Glycolysis / Gluconeogenesis; Pentose phosphate pathway; Fatty acid degradation; Purine metabolism; Glycine, serine and threonine metabolism; Cysteine and methionine metabolism; Pyruvate metabolism; Carbon fixation by Calvin cycle; Vitamin B6 metabolism
